2-deoxy-D-ribose 1-phosphate degradation in Xanthomarina maritima

Class: Carbohydrate degradation. Proteins placed by automatic annotation (unreviewed entries).

Sub-pathway: D-glyceraldehyde 3-phosphate and acetaldehyde from 2-deoxy-alpha-D-ribose 1-phosphate
Step 2 of 2: deoxyribose-phosphate aldolase (EC 4.1.2.4). Genes: deoC (FVF61_05120, A0A5D0GG60)
  2-deoxy-D-ribose 5-phosphate = D-glyceraldehyde 3-phosphate + acetaldehyde [RHEA:12821]
